Integrated stress response (ISR) signaling pathway - Thermococcus siculi
KEGG pathway tsl04156
Organism: Thermococcus siculi (Prokaryotes > Archaea > Methanobacteriota > Thermococcus)
The steps and any description are KEGG's general ones. This genome's genes are matched to them by orthology.
Class: Cellular Processes > Cell growth and death

[Genes]
- A3L11_05655: translation initiation factor IF-2 subunit alpha [K03237]
- A3L11_04610: translation initiation factor IF-2 subunit beta [K03238]
- A3L11_04205: translation initiation factor IF-2 subunit gamma [K03242]
- A3L11_07890: translation initiation factor IF-2B subunit alpha [K03680]
- A3L11_05765: tRNA-Met [K14230]
- A3L11_07285: tRNA-Met [K14230]
- A3L11_10195: tRNA-Met [K14230]
- A3L11_03735: thermosome subunit [K04077; EC 5.6.1.7]
- A3L11_08335: thermosome subunit [K04077; EC 5.6.1.7]
